Vitamin B2 metabolism in Aeromicrobium massiliense JC14
Subsystem of AGORA2 Aeromicrobium massiliense JC14, a genome-scale metabolic model of Aeromicrobium massiliense JC14, version 2.01. It holds 13 reactions and 12 genes.

reaction | equation | compartment | EC | gene rule | PMID
DB4PS: 3,4-Dihydroxy-2-butanone-4-phosphate synthase | D-ribulose 5-phosphate(2-) => 3,4-dihydroxy-2-butanone 4-phosphate + Formate + H+ | cytosol | 4.1.99.12 | HGAM_RS16225 and HGAM_RS16225 | -
RBFSa: riboflavin synthase | 4-(1-D-Ribitylamino)-5-aminouracil + 3,4-dihydroxy-2-butanone 4-phosphate => 6,7-Dimethyl-8-(1-D-ribityl)lumazine + 2 H2O + phosphate | cytosol | 2.5.1.9 | HGAM_RS16230 | -
RBFSb: riboflavin synthase | 2 6,7-Dimethyl-8-(1-D-ribityl)lumazine => 4-(1-D-Ribitylamino)-5-aminouracil + Riboflavin | cytosol | 2.5.1.9 | HGAM_RS16220 | -
RBFK: Riboflavin Kinase | ATP + Riboflavin => ADP + FMN + H+ | cytosol | 2.7.1.26 | HGAM_RS10230 and HGAM_RS10230 | -
FMNAT: FMN Adenylyltransferase | ATP + FMN + H+ => FAD + Diphosphate | cytosol | 2.7.7.2 | HGAM_RS10230 and HGAM_RS10230 | -
FMNRx: FMN reductase | FMN + H+ + NADH => Reduced FMN + NAD+ | cytosol | 1.5.1.29 | HGAM_RS02380 | -
FERO: Ferroxidase | 4 Fe2+ + 4 H+ + O2 => 4 Fe3+ + 2 H2O | cytosol | 1.16.3.1 | HGAM_RS10520 | -
GTPCII: GTP cyclohydrolase II | GTP + 3 H2O => 2,5-Diamino-6-hydroxy-4-(5-phosphoribosylamino)-pyrimidine + Formate + 2 H+ + Diphosphate | cytosol | 3.5.4.25 | HGAM_RS16225 | -
DHPPDA: diaminohydroxyphosphoribosylaminopyrimidine deaminase | 2,5-Diamino-6-hydroxy-4-(5-phosphoribosylamino)-pyrimidine + H2O + H+ => 5-Amino-6-(5-phosphoribosylamino)uracil + Ammonium | cytosol | 3.5.4.26 | HGAM_RS19835 and HGAM_RS19835 | -
APRAUR: 5-amino-6-(5-phosphoribosylamino)uracil reductase | 5-Amino-6-(5-phosphoribosylamino)uracil + H+ + NADPH => 5-Amino-6-(5-phosphoribitylamino)uracil + NADP+ | cytosol | 1.1.1.193 | HGAM_RS19835 | -
PMDPHT: pyrimidine phosphatase | 5-Amino-6-(5-phosphoribitylamino)uracil + H2O => 4-(1-D-Ribitylamino)-5-aminouracil + phosphate | cytosol | 3.1.3.- | - | -
GTPDPK: GTP diphosphokinase | ATP + GTP => AMP + Guanosine 3-diphosphate 5-triphosphate + H+ | cytosol | 2.7.6.5 | HGAM_RS19810 or HGAM_RS11395 | -
NTD5_a: 5-Nucleotidase (dTMP) | H2O + NMN => phosphate + N-Ribosylnicotinamide | cytosol | 3.1.3.35, 3.1.3.5, 3.1.3.89 | HGAM_RS19330 or HGAM_RS19335 or HGAM_RS17940 | -